A KEGG organism pathway
Organism: Tunicatimonas pelagia (Prokaryotes > Bacteria > Bacteroidota > Tunicatimonas)
Projected from a reference pathway through KEGG orthologs, so not all of it need apply to this organism.

Reaction sequence 1
Step 1: Acetyl-[acyl-carrier protein] + Malonyl-[acyl-carrier protein] => Acetoacetyl-[acp]. Acetyl-[acyl-carrier protein] + Malonyl-[acyl-carrier protein] <=> Acetoacetyl-[acp] + CO2 + Acyl-carrier protein (R04355, EC 2.3.1.179). Catalysed by 3-oxoacyl-[acyl-carrier-protein] synthase II: fabF (P0M28_01785).
Step 2: Acetoacetyl-[acp] <=> (3R)-3-Hydroxybutanoyl-[acyl-carrier protein]. (3R)-3-Hydroxybutanoyl-[acyl-carrier protein] + NADP+ <=> Acetoacetyl-[acp] + NADPH + H+ (R04533, EC 1.1.1.100). Catalysed by 3-oxoacyl-[acyl-carrier protein] reductase: fabG (P0M28_04905), P0M28_05070, P0M28_06410, P0M28_14445, P0M28_25030, P0M28_25205.
Step 3: (3R)-3-Hydroxybutanoyl-[acyl-carrier protein] <=> But-2-enoyl-[acyl-carrier protein]. (3R)-3-Hydroxybutanoyl-[acyl-carrier protein] <=> But-2-enoyl-[acyl-carrier protein] + H2O (R04428, EC 4.2.1.59). Catalysed by UDP-3-O-[3-hydroxymyristoyl] N-acetylglucosamine deacetylase / 3-hydroxyacyl-[acyl-carrier-protein] dehydratase: P0M28_21020.
Step 4: But-2-enoyl-[acyl-carrier protein] <=> Butyryl-[acp]. Butyryl-[acp] + NAD+ <=> But-2-enoyl-[acyl-carrier protein] + NADH + H+ (R04429, EC 1.3.1.9). Catalysed by enoyl-[acyl-carrier protein] reductase I: P0M28_09190. Alternatively: Butyryl-[acp] + NADP+ <=> But-2-enoyl-[acyl-carrier protein] + NADPH + H+ (R04430, EC 1.3.1.10). Catalysed by enoyl-[acyl-carrier protein] reductase I: P0M28_09190.
Step 5: Butyryl-[acp] + Malonyl-[acyl-carrier protein] => 3-Oxohexanoyl-[acp]. Butyryl-[acp] + Malonyl-[acyl-carrier protein] <=> 3-Oxohexanoyl-[acp] + CO2 + Acyl-carrier protein (R04952, EC 2.3.1.179). Catalysed by 3-oxoacyl-[acyl-carrier-protein] synthase II: fabF.
Step 6: 3-Oxohexanoyl-[acp] <=> (3R)-3-Hydroxyhexanoyl-[acyl-carrier protein]. (3R)-3-Hydroxyhexanoyl-[acyl-carrier protein] + NADP+ <=> 3-Oxohexanoyl-[acp] + NADPH + H+ (R04953, EC 1.1.1.100). Catalysed by 3-oxoacyl-[acyl-carrier protein] reductase: fabG, P0M28_05070, P0M28_06410, P0M28_14445, P0M28_25030, P0M28_25205.
Step 7: (3R)-3-Hydroxyhexanoyl-[acyl-carrier protein] <=> trans-Hex-2-enoyl-[acp]. (3R)-3-Hydroxyhexanoyl-[acyl-carrier protein] <=> trans-Hex-2-enoyl-[acp] + H2O (R04954, EC 4.2.1.59). Catalysed by UDP-3-O-[3-hydroxymyristoyl] N-acetylglucosamine deacetylase / 3-hydroxyacyl-[acyl-carrier-protein] dehydratase: P0M28_21020.
Step 8: trans-Hex-2-enoyl-[acp] <=> Hexanoyl-[acp]. Hexanoyl-[acp] + NAD+ <=> trans-Hex-2-enoyl-[acp] + NADH + H+ (R04955, EC 1.3.1.9). Catalysed by enoyl-[acyl-carrier protein] reductase I: P0M28_09190. Alternatively: Hexanoyl-[acp] + NADP+ <=> trans-Hex-2-enoyl-[acp] + NADPH + H+ (R04956, EC 1.3.1.10). Catalysed by enoyl-[acyl-carrier protein] reductase I: P0M28_09190.
Step 9: Hexanoyl-[acp] + Malonyl-[acyl-carrier protein] => 3-Oxooctanoyl-[acp]. Hexanoyl-[acp] + Malonyl-[acyl-carrier protein] <=> 3-Oxooctanoyl-[acp] + CO2 + Acyl-carrier protein (R04957, EC 2.3.1.179). Catalysed by 3-oxoacyl-[acyl-carrier-protein] synthase II: fabF.
Step 10: 3-Oxooctanoyl-[acp] <=> (3R)-3-Hydroxyoctanoyl-[acyl-carrier protein]. (3R)-3-Hydroxyoctanoyl-[acyl-carrier protein] + NADP+ <=> 3-Oxooctanoyl-[acp] + NADPH + H+ (R04536, EC 1.1.1.100). Catalysed by 3-oxoacyl-[acyl-carrier protein] reductase: fabG, P0M28_05070, P0M28_06410, P0M28_14445, P0M28_25030, P0M28_25205.
Step 11: (3R)-3-Hydroxyoctanoyl-[acyl-carrier protein] <=> trans-Oct-2-enoyl-[acp]. (3R)-3-Hydroxyoctanoyl-[acyl-carrier protein] <=> trans-Oct-2-enoyl-[acp] + H2O (R04537, EC 4.2.1.59). Catalysed by UDP-3-O-[3-hydroxymyristoyl] N-acetylglucosamine deacetylase / 3-hydroxyacyl-[acyl-carrier-protein] dehydratase: P0M28_21020.
Step 12: trans-Oct-2-enoyl-[acp] <=> Octanoyl-[acp]. Octanoyl-[acp] + NAD+ <=> trans-Oct-2-enoyl-[acp] + NADH + H+ (R04958, EC 1.3.1.9). Catalysed by enoyl-[acyl-carrier protein] reductase I: P0M28_09190. Alternatively: Octanoyl-[acp] + NADP+ <=> trans-Oct-2-enoyl-[acp] + NADPH + H+ (R04959, EC 1.3.1.10). Catalysed by enoyl-[acyl-carrier protein] reductase I: P0M28_09190.
Step 13: Octanoyl-[acp] + Malonyl-[acyl-carrier protein] => 3-Oxodecanoyl-[acp]. Octanoyl-[acp] + Malonyl-[acyl-carrier protein] <=> 3-Oxodecanoyl-[acp] + CO2 + Acyl-carrier protein (R04960, EC 2.3.1.179). Catalysed by 3-oxoacyl-[acyl-carrier-protein] synthase II: fabF.
Step 14: 3-Oxodecanoyl-[acp] <=> (3R)-3-Hydroxydecanoyl-[acyl-carrier protein]. (3R)-3-Hydroxydecanoyl-[acyl-carrier protein] + NADP+ <=> 3-Oxodecanoyl-[acp] + NADPH (R04534, EC 1.1.1.100). Catalysed by 3-oxoacyl-[acyl-carrier protein] reductase: fabG, P0M28_05070, P0M28_06410, P0M28_14445, P0M28_25030, P0M28_25205.
Step 15: (3R)-3-Hydroxydecanoyl-[acyl-carrier protein] <=> trans-Dec-2-enoyl-[acp]. (3R)-3-Hydroxydecanoyl-[acyl-carrier protein] <=> trans-Dec-2-enoyl-[acp] + H2O (R04535, EC 4.2.1.59). Catalysed by UDP-3-O-[3-hydroxymyristoyl] N-acetylglucosamine deacetylase / 3-hydroxyacyl-[acyl-carrier-protein] dehydratase: P0M28_21020.
Step 16: trans-Dec-2-enoyl-[acp] <=> Decanoyl-[acp]. Decanoyl-[acp] + NAD+ <=> trans-Dec-2-enoyl-[acp] + NADH + H+ (R04961, EC 1.3.1.9). Catalysed by enoyl-[acyl-carrier protein] reductase I: P0M28_09190. Alternatively: Decanoyl-[acp] + NADP+ <=> trans-Dec-2-enoyl-[acp] + NADPH + H+ (R04962, EC 1.3.1.10). Catalysed by enoyl-[acyl-carrier protein] reductase I: P0M28_09190.
Step 17: Decanoyl-[acp] + Malonyl-[acyl-carrier protein] => 3-Oxododecanoyl-[acp]. Decanoyl-[acp] + Malonyl-[acyl-carrier protein] <=> 3-Oxododecanoyl-[acp] + CO2 + Acyl-carrier protein (R04963, EC 2.3.1.179). Catalysed by 3-oxoacyl-[acyl-carrier-protein] synthase II: fabF.
Step 18: 3-Oxododecanoyl-[acp] <=> (3R)-3-Hydroxydodecanoyl-[acyl-carrier protein]. (3R)-3-Hydroxydodecanoyl-[acyl-carrier protein] + NADP+ <=> 3-Oxododecanoyl-[acp] + NADPH + H+ (R04964, EC 1.1.1.100). Catalysed by 3-oxoacyl-[acyl-carrier protein] reductase: fabG, P0M28_05070, P0M28_06410, P0M28_14445, P0M28_25030, P0M28_25205.
Step 19: (3R)-3-Hydroxydodecanoyl-[acyl-carrier protein] <=> trans-Dodec-2-enoyl-[acp]. (3R)-3-Hydroxydodecanoyl-[acyl-carrier protein] <=> trans-Dodec-2-enoyl-[acp] + H2O (R04965, EC 4.2.1.59). Catalysed by UDP-3-O-[3-hydroxymyristoyl] N-acetylglucosamine deacetylase / 3-hydroxyacyl-[acyl-carrier-protein] dehydratase: P0M28_21020.
Step 20: trans-Dodec-2-enoyl-[acp] <=> Dodecanoyl-[acyl-carrier protein]. Dodecanoyl-[acyl-carrier protein] + NAD+ <=> trans-Dodec-2-enoyl-[acp] + NADH + H+ (R04724, EC 1.3.1.9). Catalysed by enoyl-[acyl-carrier protein] reductase I: P0M28_09190. Alternatively: Dodecanoyl-[acyl-carrier protein] + NADP+ <=> trans-Dodec-2-enoyl-[acp] + NADPH + H+ (R04725, EC 1.3.1.10). Catalysed by enoyl-[acyl-carrier protein] reductase I: P0M28_09190.
Step 21: Dodecanoyl-[acyl-carrier protein] + Malonyl-[acyl-carrier protein] => 3-Oxotetradecanoyl-[acp]. Dodecanoyl-[acyl-carrier protein] + Malonyl-[acyl-carrier protein] <=> 3-Oxotetradecanoyl-[acp] + CO2 + Acyl-carrier protein (R04726, EC 2.3.1.179). Catalysed by 3-oxoacyl-[acyl-carrier-protein] synthase II: fabF.
Step 22: 3-Oxotetradecanoyl-[acp] <=> (3R)-3-Hydroxytetradecanoyl-[acyl-carrier protein]. (3R)-3-Hydroxytetradecanoyl-[acyl-carrier protein] + NADP+ <=> 3-Oxotetradecanoyl-[acp] + NADPH + H+ (R04566, EC 1.1.1.100). Catalysed by 3-oxoacyl-[acyl-carrier protein] reductase: fabG, P0M28_05070, P0M28_06410, P0M28_14445, P0M28_25030, P0M28_25205.
Step 23: (3R)-3-Hydroxytetradecanoyl-[acyl-carrier protein] <=> trans-Tetradec-2-enoyl-[acp]. (3R)-3-Hydroxytetradecanoyl-[acyl-carrier protein] <=> trans-Tetradec-2-enoyl-[acp] + H2O (R04568, EC 4.2.1.59). Catalysed by UDP-3-O-[3-hydroxymyristoyl] N-acetylglucosamine deacetylase / 3-hydroxyacyl-[acyl-carrier-protein] dehydratase: P0M28_21020.
Step 24: trans-Tetradec-2-enoyl-[acp] <=> Tetradecanoyl-[acp]. Tetradecanoyl-[acp] + NAD+ <=> trans-Tetradec-2-enoyl-[acp] + NADH + H+ (R04966, EC 1.3.1.9). Catalysed by enoyl-[acyl-carrier protein] reductase I: P0M28_09190. Alternatively: Tetradecanoyl-[acp] + NADP+ <=> trans-Tetradec-2-enoyl-[acp] + NADPH + H+ (R04967, EC 1.3.1.10). Catalysed by enoyl-[acyl-carrier protein] reductase I: P0M28_09190.
Step 25: Tetradecanoyl-[acp] + Malonyl-[acyl-carrier protein] => 3-Oxohexadecanoyl-[acp]. Tetradecanoyl-[acp] + Malonyl-[acyl-carrier protein] <=> 3-Oxohexadecanoyl-[acp] + CO2 + Acyl-carrier protein (R04968, EC 2.3.1.179). Catalysed by 3-oxoacyl-[acyl-carrier-protein] synthase II: fabF.
Step 26: 3-Oxohexadecanoyl-[acp] <=> (3R)-3-Hydroxypalmitoyl-[acyl-carrier protein]. (3R)-3-Hydroxypalmitoyl-[acyl-carrier protein] + NADP+ <=> 3-Oxohexadecanoyl-[acp] + NADPH + H+ (R04543, EC 1.1.1.100). Catalysed by 3-oxoacyl-[acyl-carrier protein] reductase: fabG, P0M28_05070, P0M28_06410, P0M28_14445, P0M28_25030, P0M28_25205.
Step 27: (3R)-3-Hydroxypalmitoyl-[acyl-carrier protein] <=> trans-Hexadec-2-enoyl-[acp]. (3R)-3-Hydroxypalmitoyl-[acyl-carrier protein] <=> trans-Hexadec-2-enoyl-[acp] + H2O (R04544, EC 4.2.1.59). Catalysed by UDP-3-O-[3-hydroxymyristoyl] N-acetylglucosamine deacetylase / 3-hydroxyacyl-[acyl-carrier-protein] dehydratase: P0M28_21020.
Step 28: trans-Hexadec-2-enoyl-[acp] <=> Hexadecanoyl-[acp]. Hexadecanoyl-[acp] + NAD+ <=> trans-Hexadec-2-enoyl-[acp] + NADH + H+ (R04969, EC 1.3.1.9). Catalysed by enoyl-[acyl-carrier protein] reductase I: P0M28_09190. Alternatively: Hexadecanoyl-[acp] + NADP+ <=> trans-Hexadec-2-enoyl-[acp] + NADPH + H+ (R04970, EC 1.3.1.10). Catalysed by enoyl-[acyl-carrier protein] reductase I: P0M28_09190.

Reaction sequence 2 (genes listed for only part of it)
Step 1: Acetyl-CoA <=> Malonyl-CoA. ATP + Acetyl-CoA + HCO3- <=> ADP + Orthophosphate + Malonyl-CoA (R00742, EC 6.4.1.2). Catalysed by acetyl-CoA carboxylase, biotin carboxylase subunit: accC (P0M28_15200); acetyl-CoA carboxylase carboxyl transferase subunit alpha: P0M28_23755; acetyl-CoA carboxylase carboxyl transferase subunit beta: accD (P0M28_17885); acetyl-CoA carboxylase biotin carboxyl carrier protein: accB (P0M28_15185); acetyl-CoA/propionyl-CoA/long-chain acyl-CoA carboxylase, biotin carboxylase, biotin carboxyl carrier protein: P0M28_23505.
Step 2: Malonyl-CoA => Malonyl-[acyl-carrier protein]. Malonyl-CoA + Acyl-carrier protein <=> CoA + Malonyl-[acyl-carrier protein] (R01626, EC 2.3.1.39). Catalysed by [acyl-carrier-protein] S-malonyltransferase: fabD (P0M28_02325).
Step 3: From the substrate of step 1: Acetyl-CoA => Acetyl-[acyl-carrier protein]. Reaction R01624. No gene is listed for this step.
Step 4: Acetyl-[acyl-carrier protein] + Malonyl-[acyl-carrier protein] => Acetoacetyl-[acp]. Reaction R04355 (fabF), as in step 1 of reaction sequence 1.
* Alternative to steps 3-4: Acetyl-CoA + Malonyl-[acyl-carrier protein] => Acetoacetyl-[acp]. Acetyl-CoA + Malonyl-[acyl-carrier protein] <=> Acetoacetyl-[acp] + CoA + CO2 (R10707, EC 2.3.1.180). Catalysed by 3-oxoacyl-[acyl-carrier-protein] synthase III: P0M28_15175, P0M28_27110.

Further reactions
* Hexadecanoic acid => Palmitoyl-CoA. ATP + Hexadecanoic acid + CoA <=> AMP + Palmitoyl-CoA + Diphosphate (R01280, EC 6.2.1.3). Catalysed by long-chain-fatty-acid---CoA ligase: P0M28_01295.
* Acyl-[acyl-carrier protein] + Malonyl-[acyl-carrier protein] => 3-Oxoacyl-[acyl-carrier protein]. Acyl-[acyl-carrier protein] + Malonyl-[acyl-carrier protein] <=> 3-Oxoacyl-[acyl-carrier protein] + CO2 + Acyl-carrier protein (R02768, EC 2.3.1.179). Catalysed by 3-oxoacyl-[acyl-carrier-protein] synthase II: fabF.
* 3-Oxoacyl-[acyl-carrier protein] <=> (3R)-3-Hydroxyacyl-[acyl-carrier protein]. (3R)-3-Hydroxyacyl-[acyl-carrier protein] + NADP+ <=> 3-Oxoacyl-[acyl-carrier protein] + NADPH + H+ (R02767, EC 1.1.1.100). Catalysed by 3-oxoacyl-[acyl-carrier protein] reductase: fabG, P0M28_05070, P0M28_06410, P0M28_14445, P0M28_25030, P0M28_25205.
* (3R)-3-Hydroxyacyl-[acyl-carrier protein] <=> trans-2,3-Dehydroacyl-[acyl-carrier protein]. (3R)-3-Hydroxyacyl-[acyl-carrier protein] <=> trans-2,3-Dehydroacyl-[acyl-carrier protein] + H2O (R10208, EC 4.2.1.59). Catalysed by UDP-3-O-[3-hydroxymyristoyl] N-acetylglucosamine deacetylase / 3-hydroxyacyl-[acyl-carrier-protein] dehydratase: P0M28_21020.
* trans-2,3-Dehydroacyl-[acyl-carrier protein] <=> Acyl-[acyl-carrier protein]. Acyl-[acyl-carrier protein] + NAD+ <=> trans-2,3-Dehydroacyl-[acyl-carrier protein] + NADH + H+ (R01403, EC 1.3.1.9). Catalysed by enoyl-[acyl-carrier protein] reductase I: P0M28_09190.
* trans-2,3-Dehydroacyl-[acyl-carrier protein] <=> Acyl-[acyl-carrier protein]. Acyl-[acyl-carrier protein] + NADP+ <=> trans-2,3-Dehydroacyl-[acyl-carrier protein] + NADPH + H+ (R01404, EC 1.3.1.10). Catalysed by enoyl-[acyl-carrier protein] reductase I: P0M28_09190.
* Hexadecanoyl-[acp] + Malonyl-[acyl-carrier protein] => 3-Oxostearoyl-[acp]. Hexadecanoyl-[acp] + Malonyl-[acyl-carrier protein] <=> 3-Oxostearoyl-[acp] + Acyl-carrier protein + CO2 (R07762, EC 2.3.1.179). Catalysed by 3-oxoacyl-[acyl-carrier-protein] synthase II: fabF.
* 3-Oxostearoyl-[acp] <=> (3R)-3-Hydroxyoctadecanoyl-[acyl-carrier protein]. 3-Oxostearoyl-[acp] + NADPH + H+ <=> (3R)-3-Hydroxyoctadecanoyl-[acyl-carrier protein] + NADP+ (R07763, EC 1.1.1.100). Catalysed by 3-oxoacyl-[acyl-carrier protein] reductase: fabG, P0M28_05070, P0M28_06410, P0M28_14445, P0M28_25030, P0M28_25205.
* (2E)-Octadecenoyl-[acp] <=> Octadecanoyl-[acyl-carrier protein]. (2E)-Octadecenoyl-[acp] + NADH + H+ <=> Octadecanoyl-[acyl-carrier protein] + NAD+ (R07765, EC 1.3.1.9). Catalysed by enoyl-[acyl-carrier protein] reductase I: P0M28_09190.
* Long-chain fatty acid => Long-chain acyl-CoA. ATP + Long-chain fatty acid + CoA <=> AMP + Diphosphate + Long-chain acyl-CoA (R00390, EC 6.2.1.3). Catalysed by long-chain-fatty-acid---CoA ligase: P0M28_01295.

Other genes on the map
* P0M28_01780: acyl carrier protein [K02078]
* P0M28_25195: acyl carrier protein [K02078]

This pathway is Fatty acid biosynthesis - Tunicatimonas pelagia.
KEGG pathway tpel00061
Class: Metabolism > Lipid metabolism

Modules complete in this genome
* beta-Oxidation, acyl-CoA synthesis (M00086)
* Fatty acid biosynthesis, initiation (M00082)
* Fatty acid biosynthesis, elongation (M00083)
